# C5-Branched dibasic acid metabolism - Methanoregula formicica
KEGG pathway mfo00660
Organism: Methanoregula formicica (Prokaryotes > Archaea > Methanobacteriota > Methanoregula)
Projected from a reference pathway through KEGG orthologs, so not all of it need apply to this organism.
Class: Metabolism > Carbohydrate metabolism

Isoleucine biosynthesis, pyruvate => 2-oxobutanoate (module M00535, complete in this genome)
1. Pyruvate => (R)-2-Methylmalate. Acetyl-CoA + Pyruvate + H2O <=> (R)-2-Methylmalate + CoA (R07399, EC 2.3.3.21). Catalysed by (R)-citramalate synthase: Metfor_1683.
2. (R)-2-Methylmalate <=> 2-Methylmaleate. (R)-2-Methylmalate <=> 2-Methylmaleate + H2O (R03896, EC 4.2.1.35). Catalysed by 3-isopropylmalate/(R)-2-methylmalate dehydratase large subunit: Metfor_0778; 3-isopropylmalate/(R)-2-methylmalate dehydratase small subunit: Metfor_0777.
3. 2-Methylmaleate <=> D-erythro-3-Methylmalate. 2-Methylmaleate + H2O <=> D-erythro-3-Methylmalate (R03898, EC 4.2.1.35). Catalysed by 3-isopropylmalate/(R)-2-methylmalate dehydratase large subunit: Metfor_0778; 3-isopropylmalate/(R)-2-methylmalate dehydratase small subunit: Metfor_0777.
4. D-erythro-3-Methylmalate <=> 2-Oxobutanoate. 2-Oxobutanoate + CO2 + NADH + H+ <=> D-erythro-3-Methylmalate + NAD+ (R00994, EC 1.1.1.85). Catalysed by 3-isopropylmalate dehydrogenase: Metfor_0776.

Further reactions
* Pyruvate => (S)-2-Acetolactate. (S)-2-Acetolactate + CO2 <=> 2 Pyruvate (R00226, EC 2.2.1.6). Catalysed by acetolactate synthase I/II/III large subunit: Metfor_1684; acetolactate synthase I/III small subunit: Metfor_1685.
* (S)-2-Acetolactate => (R)-Acetoin. (S)-2-Acetolactate <=> (R)-Acetoin + CO2 (R02948, EC 4.1.1.5). Catalysed by acetolactate decarboxylase: Metfor_2901.
* Itaconate <=> Itaconyl-CoA. ATP + Itaconate + CoA <=> ADP + Orthophosphate + Itaconyl-CoA (R02404, EC 6.2.1.5). Catalysed by succinyl-CoA synthetase alpha subunit: Metfor_2318; succinyl-CoA synthetase beta subunit: Metfor_2319.

Compounds on the reference map, across all species
Pyruvate; Acetyl-CoA; L-Glutamate; 2-Oxoglutarate; Acetate; Glyoxylate; Propanoyl-CoA; 2-Oxobutanoate; cis-Aconitate; Itaconate; Itaconyl-CoA; 4-Methylene-L-glutamate; (R)-Acetoin; (3S)-Citramalyl-CoA; 4-Methylene-L-glutamine; Mesaconate; 2-Methylmaleate; trans-Aconitate; (R)-2-Methylmalate; (S)-2-Methylmalate; 2-Hydroxyglutarate; Propanoyl phosphate; L-threo-3-Methylaspartate; (S)-2-Acetolactate; L-erythro-3-Methylmalyl-CoA; 2-Methylfumaryl-CoA; L-threo-3-Methylmalate; Methyloxaloacetate; D-threo-3-Methylmalate; D-erythro-3-Methylmalate; Parapyruvate; 4-Hydroxy-4-methylglutamate; 4-Methylene-2-oxoglutarate; 4-Methyl-L-glutamate; 2-Hydroxyparaconate

Modules complete in this genome
* Isoleucine biosynthesis, pyruvate => 2-oxobutanoate (M00535)

Related pathways
* Glycolysis / Gluconeogenesis; Citrate cycle (TCA cycle); Alanine, aspartate and glutamate metabolism; Valine, leucine and isoleucine biosynthesis; Pyruvate metabolism; Propanoate metabolism; Nicotinate and nicotinamide metabolism
